Pathway: mTOR signaling pathway - Lutra lutra (Eurasian river otter)
KEGG pathway llv04150
Organism: Lutra lutra (Eurasian river otter) (Eukaryotes > Animals > Mammals > Carnivora)
Derived from the reference map by orthology, which does not show that the pathway is active here.
Class: Environmental Information Processing > Signal transduction

The mammalian (mechanistic) target of rapamycin (mTOR) is a highly conserved serine/threonine protein kinase, which exists in two complexes termed mTOR complex 1 (mTORC1) and 2 (mTORC2). mTORC1 contains mTOR, Raptor, PRAS40, Deptor, mLST8, Tel2 and Tti1. mTORC1 is activated by the presence of growth factors, amino acids, energy status, stress and oxygen levels to regulate several biological processes, including lipid metabolism, autophagy, protein synthesis and ribosome biogenesis. On the other hand, mTORC2, which consists of mTOR, mSin1, Rictor, Protor, Deptor, mLST8, Tel2 and Tti1, responds to growth factors and controls cytoskeletal organization, metabolism and survival.

Interactions and regulation (reference wiring, genes placed by orthology):
* L-Leucine inhibits SESN2.
* SESN2 inhibits MIOS group (MIOS, SEH1L, WDR24, WDR59, SEC13).
* MIOS group inhibits DEPDC5/NPRL2/NPRL3.
* DEPDC5/NPRL2/NPRL3 inhibits RRAGA.
* RRAGA binds RRAGD.
* L-Arginine inhibits CASTOR1.
* CASTOR1 inhibits MIOS group.
* CASTOR1 binds CASTOR2.
* SLC7A5 binds SLC3A2.
* AMP activates PRKAA2/PRKAA1.
* PRKAA2/PRKAA1 activates the complex of TSC1/TSC2 + TBC1D7 by phosphorylation.
* PRKAA2/PRKAA1 inhibits MTOR by phosphorylation.
* The complex of TSC1/TSC2 + TBC1D7 inhibits RHEB.
* RHEB activates MTOR.
* MTOR binds MLST8, TELO2, RPTOR and TTI1.
* MTOR activates CLIP1, GRB10, LPIN2/LPIN1/LPIN3 and RPS6KB2/RPS6KB1 by phosphorylation.
* MTOR inhibits ULK1/125086710 [ULK2]/125087326 [ULK2] and EIF4EBP1 by phosphorylation.
* TELO2 binds TTI1.
* EIF4EBP1 inhibits EIF4E group (EIF4E, EIF4E2, EIF4E1B, 125085676 [EIF4E], 125093346 [EIF4E]).
* RPS6KB2/RPS6KB1 activates EIF4B/125105084 [EIF4B] and RPS6 by phosphorylation.
* The complex of STK11 + STRADA/STRADB + CAB39/CAB39L activates PRKAA2/PRKAA1 by phosphorylation.
* SLC38A9 activates LAMTOR1 group (LAMTOR1, LAMTOR2, LAMTOR3, LAMTOR4).
* LAMTOR1 group activates the complex of RRAGA + RRAGD.
* The complex of RRAGA + RRAGD activates MTOR.
* ATP6V1A group (ATP6V1A, ATP6V1B2, ATP6V1B1, ATP6V1C1, ATP6V1C2, ATP6V1D, ATP6V1E1, ATP6V1E2, ATP6V1F, ATP6V1G1, ATP6V1G3, ATP6V1G2, ATP6V1H, 125081403 [ATPeV1B], 125109920 [ATPeV1E], 125082392 [ATPeV1G]) activates LAMTOR1 group.
* FNIP1/FNIP2 binds FLCN.
* The complex of FLCN + FNIP1/FNIP2 activates the complex of RRAGA + RRAGD.
* SKP2 inhibits RRAGA by ubiquitination.
* RNF152 inhibits RRAGA by ubiquitination.
* WNT1 group (WNT1, WNT2, WNT2B, WNT3, WNT3A, WNT4, WNT5A, WNT5B, WNT6, WNT7B, WNT7A, WNT8B, WNT8A, WNT9B, WNT9A, WNT10A, WNT10B, WNT11, WNT16) activates the complex of FZD1 group (FZD1, FZD7, FZD2, FZD3, FZD4, FZD5, FZD8, FZD6, FZD10, FZD9) + LRP5/LRP6.
* The complex of FZD1 group + LRP5/LRP6 activates DVL2/DVL1/DVL3.
* DVL2/DVL1/DVL3 inhibits GSK3B.
* GSK3B activates the complex of TSC1/TSC2 + TBC1D7 by phosphorylation.
* TNF activates TNFRSF1A.
* TNFRSF1A activates IKBKB.
* IKBKB inhibits the complex of TSC1/TSC2 + TBC1D7 by phosphorylation.
* FZD1 group binds LRP5/LRP6.
* DDIT4 activates the complex of TSC1/TSC2 + TBC1D7.
* DEPTOR inhibits MTOR.
* PTEN inhibits Phosphatidylinositol-3,4,5-trisphosphate by phosphorylation.
* Phosphatidylinositol-3,4,5-trisphosphate activates PDPK1.
* PDPK1 activates AKT3/AKT2/AKT1 by phosphorylation.
* AKT3/AKT2/AKT1 activates CHUK.
* AKT3/AKT2/AKT1 inhibits AKT1S1 and the complex of TSC1/TSC2 + TBC1D7 by phosphorylation.
* AKT1S1 inhibits RPTOR and MTOR.
* CHUK activates MTOR by phosphorylation.
* MTOR binds RICTOR.
* MTOR activates RHOA, PRKCA/PRKCB/PRKCG and SGK1 by phosphorylation.
* RICTOR binds MAPKAP1 and PRR5L/PRR5.
* IGF1/INS activates IGF1R/INSR.
* IGF1R/INSR activates GRB2 and IRS1.
* GRB2 activates SOS2/SOS1.
* SOS2/SOS1 activates HRAS/KRAS/NRAS.
* HRAS/KRAS/NRAS activates BRAF/RAF1.
* BRAF/RAF1 activates MAP2K1/MAP2K2 by phosphorylation.
* MAP2K1/MAP2K2 activates MAPK1/MAPK3 by phosphorylation.
* MAPK1/MAPK3 activates RPS6KA3/RPS6KA1/RPS6KA2 by phosphorylation.
* MAPK1/MAPK3 inhibits the complex of TSC1/TSC2 + TBC1D7 by phosphorylation.
* RPS6KA3/RPS6KA1/RPS6KA2 inhibits the complex of TSC1/TSC2 + TBC1D7 by phosphorylation.
* IRS1 activates PIK3CD group (PIK3CD, PIK3CA, PIK3CB, PIK3R2, PIK3R3, PIK3R1) by phosphorylation.
* PIK3CD group activates Phosphatidylinositol-3,4,5-trisphosphate.
* PIK3CD group activates MTOR by phosphorylation.
* GRB10 inhibits IGF1R/INSR.
* RPS6KB2/RPS6KB1 inhibits IRS1 by phosphorylation.

Genes:
* WNT2 (125081085): protein Wnt-2 [K00182]
* WNT2B (125098175): protein Wnt-2b isoform X1 [K00182]
* WNT3 (125088073): proto-oncogene Wnt-3 isoform X1 [K00312]
* WNT3A (125101036): protein Wnt-3a [K00312]
* WNT4 (125098580): protein Wnt-4 isoform X1 [K00408]
* WNT5A (125078671): protein Wnt-5a isoform X1 [K00444]
* WNT5B (125107157): protein Wnt-5b isoform X1 [K00444]
* WNT6 (125095143): protein Wnt-6 [K00445]
* WNT7B (125107901): protein Wnt-7b isoform X1 [K00572]
* WNT7A (125108174): protein Wnt-7a [K00572]
* WNT8B (125085171): protein Wnt-8b [K00714]
* WNT8A (125100301): protein Wnt-8a [K00714]
* PIK3CD (125096824): phosphatidylinositol 4,5-bisphosphate 3-kinase catalytic subunit delta isoform isoform X1 [K00922; EC 2.7.1.153]
* PIK3CA (125100627): phosphatidylinositol 4,5-bisphosphate 3-kinase catalytic subunit alpha isoform [K00922; EC 2.7.1.153]
* PIK3CB (125103868): phosphatidylinositol 4,5-bisphosphate 3-kinase catalytic subunit beta isoform [K00922; EC 2.7.1.153]
* WNT9B (125088110): protein Wnt-9b [K01064]
* WNT9A (125100593): protein Wnt-9a isoform X1 [K01064]
* PTEN (125084450): phosphatidylinositol 3,4,5-trisphosphate 3-phosphatase and dual-specificity protein phosphatase PTEN isoform X1 [K01110; EC 3.1.3.16, 3.1.3.48, 3.1.3.67]
* WNT10A (125096183): protein Wnt-10a isoform X1 [K01357]
* WNT10B (125107986): protein Wnt-10b [K01357]
* WNT11 (125079445): LOW QUALITY PROTEIN: protein Wnt-11-like [K01384]
* WNT16 (125080356): protein Wnt-16 [K01558]
* ATP6V1H (125098363): V-type H+-transporting ATPase subunit H [K02144]
* ATP6V1A (125097455): V-type proton ATPase catalytic subunit A [K02145; EC 7.1.2.2]
* 125081403: LOW QUALITY PROTEIN: V-type proton ATPase subunit B, brain isoform-like [K02147]
* ATP6V1B2 (125092834): V-type proton ATPase subunit B, brain isoform [K02147]
* ATP6V1B1 (125108782): V-type proton ATPase subunit B, kidney isoform [K02147]
* ATP6V1C1 (125098060): V-type proton ATPase subunit C 1 [K02148]
* ATP6V1C2 (125108633): V-type proton ATPase subunit C 2 isoform X1 [K02148]
* ATP6V1D (125105210): V-type proton ATPase subunit D [K02149]
* ATP6V1E1 (125106757): V-type proton ATPase subunit E 1 [K02150]
* ATP6V1E2 (125109441): V-type proton ATPase subunit E 2 [K02150]
* 125109920: LOW QUALITY PROTEIN: V-type proton ATPase subunit E 1-like [K02150]
* ATP6V1F (125080880): V-type proton ATPase subunit F [K02151]
* 125082392: V-type proton ATPase subunit G 1-like [K02152]
* ATP6V1G1 (125083675): V-type proton ATPase subunit G 1 [K02152]
* ATP6V1G3 (125086402): V-type proton ATPase subunit G 3 isoform X1 [K02152]
* ATP6V1G2 (125102163): V-type proton ATPase subunit G 2 isoform X1 [K02152]
* FZD2 (125087982): frizzled 2 [K02235]
* FZD3 (125092957): frizzled 3 [K02329]
* DVL2 (125087806): segment polarity protein dishevelled [K02353]
* DVL1 (125097045): segment polarity protein dishevelled [K02353]
* DVL3 (125101157): segment polarity protein dishevelled [K02353]
* FZD4 (125078464): frizzled-4 [K02354]
* FZD5 (125095037): frizzled 5/8 [K02375]
* FZD8 (125107368): frizzled 5/8 [K02375]
* FZD6 (125098261): frizzled 6 [K02376]
* FZD1 (125080933): frizzled 1/7 [K02432]
* FZD7 (125095704): frizzled 1/7 [K02432]
* PIK3R2 (125082268): phosphatidylinositol 3-kinase regulatory subunit beta [K02649]
* PIK3R3 (125097558): phosphatidylinositol 3-kinase regulatory subunit gamma [K02649]
* PIK3R1 (125099801): phosphatidylinositol 3-kinase regulatory subunit alpha isoform X1 [K02649]
* PRKCA (125087644): protein kinase C alpha type isoform X1 [K02677; EC 2.7.11.13]
* HRAS (125078621): GTPase HRas isoform X1 [K02833]
* FZD10 (125082700): frizzled-10 [K02842]
* FZD9 (125090242): frizzled-9 [K02842]
* RPS6 (125084112): small subunit ribosomal protein S6e [K02991]
* LRP5 (125078425): low-density lipoprotein receptor-related protein 5 [K03068]
* LRP6 (125106478): low-density lipoprotein receptor-related protein 6 [K03068]
* GSK3B (125097853): glycogen synthase kinase-3 beta isoform X1 [K03083; EC 2.7.11.26]
* SOS2 (125104149): son of sevenless [K03099]
* SOS1 (125109653): son of sevenless [K03099]
* TNF (125103142): tumor necrosis factor isoform X1 [K03156]
* TNFRSF1A (125107758): tumor necrosis factor receptor superfamily member 1A-like isoform X1 [K03158]
* WNT1 (125107370): proto-oncogene Wnt-1 [K03209]
* 125105084: LOW QUALITY PROTEIN: eukaryotic translation initiation factor 4B-like [K03258]
* EIF4B (125106558): eukaryotic translation initiation factor 4B isoform X1 [K03258]
* 125085676: eukaryotic translation initiation factor 4E [K03259]
* EIF4E (125093197): eukaryotic translation initiation factor 4E isoform X1 [K03259]
* 125093346: eukaryotic translation initiation factor 4E [K03259]
* EIF4E2 (125095215): eukaryotic translation initiation factor 4E type 2 isoform X1 [K03259]
* EIF4E1B (125100834): eukaryotic translation initiation factor 4E type 1B-like [K03259]
* SKP2 (125099857): F-box and leucine-rich repeat protein 1 (S-phase kinase-associated protein 2) [K03875]
* GRB2 (125087106): growth factor receptor-bound protein 2 [K04364]
* BRAF (125080584): serine/threonine-protein kinase B-raf isoform X1 [K04365; EC 2.7.11.1]
* RAF1 (125108469): RAF proto-oncogene serine/threonine-protein kinase isoform X1 [K04366; EC 2.7.11.1]
* MAP2K1 (125105594): dual specificity mitogen-activated protein kinase kinase 1 isoform X1 [K04368; EC 2.7.12.2]
* MAP2K2 (125086704): dual specificity mitogen-activated protein kinase kinase 2 [K04369; EC 2.7.12.2]
* LAMTOR3 (125093213): ragulator complex protein LAMTOR3 [K04370]
* MAPK1 (125081690): mitogen-activated protein kinase 1 [K04371; EC 2.7.11.24]
* MAPK3 (125090203): mitogen-activated protein kinase 3 [K04371; EC 2.7.11.24]
* RPS6KA3 (125091422): ribosomal protein S6 kinase alpha-3 isoform X1 [K04373; EC 2.7.11.1]
* RPS6KA1 (125097938): ribosomal protein S6 kinase alpha-1 isoform X1 [K04373; EC 2.7.11.1]
* RPS6KA2 (125102292): ribosomal protein S6 kinase alpha-2 isoform X1 [K04373; EC 2.7.11.1]
* AKT3 (125086439): RAC-gamma serine/threonine-protein kinase isoform X1 [K04456; EC 2.7.11.1]
* AKT2 (125089561): RAC-beta serine/threonine-protein kinase isoform X1 [K04456; EC 2.7.11.1]
* AKT1 (125104283): RAC-alpha serine/threonine-protein kinase [K04456; EC 2.7.11.1]
* CHUK (125084339): LOW QUALITY PROTEIN: inhibitor of nuclear factor kappa-B kinase subunit alpha-like [K04467; EC 2.7.11.10]
* RHOA (125080203): transforming protein RhoA [K04513]
* INS (125079072): insulin [K04526]
* INSR (125085453): insulin receptor isoform X1 [K04527; EC 2.7.10.1]
* RPS6KB2 (125079637): ribosomal protein S6 kinase beta-2 isoform X1 [K04688; EC 2.7.11.1]
* RPS6KB1 (125088191): ribosomal protein S6 kinase beta-1 isoform X1 [K04688; EC 2.7.11.1]
* IGF1R (125105350): insulin-like growth factor 1 receptor isoform X1 [K05087; EC 2.7.10.1]
* IGF1 (125106739): insulin-like growth factor 1 [K05459]
* PDPK1 (125090410): 3-phosphoinositide-dependent protein kinase 1 [K06276; EC 2.7.11.1]
* SLC3A2 (125079091): 4F2 cell-surface antigen heavy chain-like [K06519]
* PRKAA2 (125096749): 5'-AMP-activated protein kinase catalytic subunit alpha-2 isoform X1 [K07198; EC 2.7.11.31]
* PRKAA1 (125100268): 5'-AMP-activated protein kinase catalytic subunit alpha-1 isoform X1 [K07198; EC 2.7.11.31]
* MTOR (125097001): serine/threonine-protein kinase mTOR [K07203; EC 2.7.11.1]
* RPTOR (125087610): LOW QUALITY PROTEIN: regulatory-associated protein of mTOR-like [K07204]
* EIF4EBP1 (125092750): eukaryotic translation initiation factor 4E-binding protein 1 [K07205]
* TSC1 (125083259): hamartin isoform X1 [K07206]
* TSC2 (125090843): tuberin isoform X1 [K07207]
* RHEB (125080476): GTP-binding protein Rheb [K07208]
* IKBKB (125094028): inhibitor of nuclear factor kappa-B kinase subunit beta [K07209; EC 2.7.11.10]
* STK11 (125088813): serine/threonine-protein kinase STK11 isoform X1 [K07298; EC 2.7.11.1]
* KRAS (125106241): GTPase KRas isoform X1 [K07827]
* NRAS (125098043): GTPase NRas [K07828]
* MLST8 (125090391): target of rapamycin complex subunit LST8 isoform X1 [K08266]
* RICTOR (125100810): rapamycin-insensitive companion of mTOR isoform X1 [K08267]
* 125086710: LOW QUALITY PROTEIN: serine/threonine-protein kinase ULK2-like [K08269; EC 2.7.11.1]
* 125087326: LOW QUALITY PROTEIN: serine/threonine-protein kinase ULK2-like [K08269; EC 2.7.11.1]
* DDIT4 (125085060): DNA-damage-inducible transcript 4 [K08270]
* STRADA (125087834): STE20-related kinase adapter protein alpha isoform X1 [K08271]
* CAB39 (125095179): calcium-binding protein 39 [K08272]
* CAB39L (125096412): LOW QUALITY PROTEIN: calcium-binding protein 39-like [K08272]
* FLCN (125087078): folliculin [K09594]
* CLIP1 (125081997): CAP-Gly domain-containing linker protein 1 isoform X1 [K10421]
* TELO2 (125090481): telomere length regulation protein TEL2 homolog isoform X1 [K11137]
* SGK1 (125102732): serine/threonine-protein kinase Sgk1 isoform X1 [K13302; EC 2.7.11.1]
* SLC7A5 (125089948): large neutral amino acids transporter small subunit 1 [K13780]
* SEC13 (125108671): protein SEC13 homolog isoform X1 [K14004]
* SEH1L (125082693): nucleoporin SEH1 isoform X1 [K14299]
* SLC38A9 (125100116): sodium-coupled neutral amino acid transporter 9 isoform X1 [K14995]
* RNF152 (125082353): E3 ubiquitin-protein ligase RNF152 [K15705; EC 2.3.2.27]
* LPIN2 (125081683): phosphatidate phosphatase LPIN2 isoform X1 [K15728; EC 3.1.3.4]
* LPIN1 (125108234): phosphatidate phosphatase LPIN1 isoform X1 [K15728; EC 3.1.3.4]
* LPIN3 (125109929): phosphatidate phosphatase LPIN3-like isoform X1 [K15728; EC 3.1.3.4]
* IRS1 (125095145): insulin receptor substrate 1 [K16172]
* AKT1S1 (125089749): proline-rich AKT1 substrate 1 isoform X1 [K16184]
* RRAGA (125083340): Ras-related GTP-binding protein A/B [K16185]
* RRAGD (125102856): ras-related GTP-binding protein D isoform X1 [K16186]
* STRADB (125095004): STE20-related kinase adapter protein beta isoform X1 [K17532]
* PRKCB (125090366): protein kinase C beta type [K19662; EC 2.7.11.13]
* PRKCG (125089171): protein kinase C gamma type [K19663; EC 2.7.11.13]
* GRB10 (125080998): growth factor receptor-bound protein 10 isoform X1 [K20064]
* SESN2 (125098517): sestrin 2 [K20394]
* TBC1D7 (125102838): TBC1 domain family member 7 isoform X1 [K20396]
* LAMTOR1 (125078305): ragulator complex protein LAMTOR1 [K20397]
* LAMTOR2 (125086172): ragulator complex protein LAMTOR2 [K20398]
* LAMTOR4 (125090404): ragulator complex protein LAMTOR4 [K20399]
* FNIP1 (125100086): folliculin-interacting protein 1 [K20400]
* FNIP2 (125093090): folliculin-interacting protein 2 [K20401]
* DEPTOR (125097636): DEP domain-containing mTOR-interacting protein [K20402]
* TTI1 (125108907): TELO2-interacting protein 1 homolog isoform X1 [K20403]
* DEPDC5 (125082097): GATOR complex protein DEPDC5 isoform X1 [K20404]
* NPRL2 (125079628): GATOR complex protein NPRL2 [K20405]
* NPRL3 (125090933): GATOR complex protein NPRL3-like isoform X1 [K20406]
* MIOS (125080898): GATOR complex protein MIOS [K20407]
* WDR24 (125090515): GATOR complex protein WDR24 [K20408]
* WDR59 (125089076): GATOR complex protein WDR59 isoform X1 [K20409]
* MAPKAP1 (125083136): target of rapamycin complex 2 subunit MAPKAP1 isoform X1 [K20410]
* PRR5L (125078506): proline-rich protein 5-like isoform X1 [K20411]
* PRR5 (125107208): proline-rich protein 5 isoform X1 [K20411]
* ULK1 (125081694): serine/threonine-protein kinase ULK1 isoform X1 [K21357; EC 2.7.11.1]
* CASTOR1 (125082348): cytosolic arginine sensor for mTORC1 subunit 1 [K23080]
* CASTOR2 (125090324): cytosolic arginine sensor for mTORC1 subunit 2 [K23081]
